L-leucine degradation in Capronia epimyces CBS 606.96

Class: Amino-acid degradation. Proteins placed by automatic annotation (unreviewed entries).

Sub-pathway: (S)-3-hydroxy-3-methylglutaryl-CoA from 3-isovaleryl-CoA
Step 2 of 3: methylcrotonoyl-CoA carboxylase (EC 6.4.1.4). Genes: A1O3_10201 (W9X9Z5), A1O3_07437 (W9XLQ1)
  3-methylbut-2-enoyl-CoA + hydrogencarbonate + ATP = 3-methyl-(2E)-glutaconyl-CoA + ADP + phosphate + H(+) [RHEA:13589]

Not placed at a step:
Member: propionyl-CoA carboxylase (EC 6.4.1.3). Genes: A1O3_10070 (W9X9N1)
  propanoyl-CoA + hydrogencarbonate + ATP = (S)-methylmalonyl-CoA + ADP + phosphate + H(+) [RHEA:23720]
  butanoyl-CoA + hydrogencarbonate + ATP = (2S)-ethylmalonyl-CoA + ADP + phosphate + H(+) [RHEA:59520]
